A KEGG organism pathway
Organism: Pseudoliparis swirei (Mariana hadal snailfish) (Eukaryotes > Animals > Fishes > other Teleostei)
Derived from the reference map by orthology, which does not show that the pathway is active here.

## Reaction sequence 1
1) Palmitoyl-CoA => trans-Hexadec-2-enoyl-CoA. Palmitoyl-CoA + FAD <=> trans-Hexadec-2-enoyl-CoA + FADH2 (R01279, EC 1.3.3.6, 1.3.8.7, 1.3.8.9). Catalysed by acyl-CoA oxidase: acox1 (130189994), acox3 (130211705); acyl-CoA dehydrogenase: acadm (130198482); very long chain acyl-CoA dehydrogenase: acadvl (130211767).
2) trans-Hexadec-2-enoyl-CoA <=> (S)-3-Hydroxyhexadecanoyl-CoA. (S)-3-Hydroxyhexadecanoyl-CoA <=> trans-Hexadec-2-enoyl-CoA + H2O (R04738, EC 4.2.1.17). Catalysed by enoyl-CoA hydratase: echs1 (130207113); enoyl-CoA hydratase / 3-hydroxyacyl-CoA dehydrogenase / 3,2-trans-enoyl-CoA isomerase: ehhadh (130203448); enoyl-CoA hydratase / long-chain 3-hydroxyacyl-CoA dehydrogenase: hadhab (130201092).
3) (S)-3-Hydroxyhexadecanoyl-CoA <=> 3-Oxopalmitoyl-CoA. (S)-3-Hydroxyhexadecanoyl-CoA + NAD+ <=> 3-Oxopalmitoyl-CoA + NADH + H+ (R04737, EC 1.1.1.211, 1.1.1.35). Catalysed by 3-hydroxyacyl-CoA dehydrogenase: hadh (130190415); enoyl-CoA hydratase / 3-hydroxyacyl-CoA dehydrogenase / 3,2-trans-enoyl-CoA isomerase: ehhadh; enoyl-CoA hydratase / long-chain 3-hydroxyacyl-CoA dehydrogenase: hadhab.
4) 3-Oxopalmitoyl-CoA <=> Tetradecanoyl-CoA + Acetyl-CoA. Tetradecanoyl-CoA + Acetyl-CoA <=> CoA + 3-Oxopalmitoyl-CoA (R03991, EC 2.3.1.16). Catalysed by acetyl-CoA acyltransferase 2: acaa2 (130196995); acetyl-CoA acyltransferase: hadhb (130202927); acetyl-CoA acyltransferase 1: 130189770, acaa1 (130189937), 130190992, 130191056, 130191063.
5) Tetradecanoyl-CoA => trans-Tetradec-2-enoyl-CoA. Tetradecanoyl-CoA + FAD <=> trans-Tetradec-2-enoyl-CoA + FADH2 (R03990, EC 1.3.3.6, 1.3.8.7, 1.3.8.9). Catalysed by acyl-CoA oxidase: acox1, acox3; acyl-CoA dehydrogenase: acadm; very long chain acyl-CoA dehydrogenase: acadvl.
6) trans-Tetradec-2-enoyl-CoA <=> (S)-3-Hydroxytetradecanoyl-CoA. (S)-3-Hydroxytetradecanoyl-CoA <=> trans-Tetradec-2-enoyl-CoA + H2O (R04740, EC 4.2.1.17). Catalysed by enoyl-CoA hydratase: echs1; enoyl-CoA hydratase / 3-hydroxyacyl-CoA dehydrogenase / 3,2-trans-enoyl-CoA isomerase: ehhadh; enoyl-CoA hydratase / long-chain 3-hydroxyacyl-CoA dehydrogenase: hadhab.
7) (S)-3-Hydroxytetradecanoyl-CoA <=> 3-Oxotetradecanoyl-CoA. (S)-3-Hydroxytetradecanoyl-CoA + NAD+ <=> 3-Oxotetradecanoyl-CoA + NADH (R04739, EC 1.1.1.211, 1.1.1.35). Catalysed by 3-hydroxyacyl-CoA dehydrogenase: hadh; enoyl-CoA hydratase / 3-hydroxyacyl-CoA dehydrogenase / 3,2-trans-enoyl-CoA isomerase: ehhadh; enoyl-CoA hydratase / long-chain 3-hydroxyacyl-CoA dehydrogenase: hadhab.
8) 3-Oxotetradecanoyl-CoA <=> Lauroyl-CoA + Acetyl-CoA. Lauroyl-CoA + Acetyl-CoA <=> CoA + 3-Oxotetradecanoyl-CoA (R03858, EC 2.3.1.16). Catalysed by acetyl-CoA acyltransferase 2: acaa2; acetyl-CoA acyltransferase: hadhb; acetyl-CoA acyltransferase 1: 130189770, acaa1, 130190992, 130191056, 130191063.
9) Lauroyl-CoA => 2-trans-Dodecenoyl-CoA. Lauroyl-CoA + FAD <=> 2-trans-Dodecenoyl-CoA + FADH2 (R03857, EC 1.3.3.6, 1.3.8.7). Catalysed by acyl-CoA oxidase: acox1, acox3; acyl-CoA dehydrogenase: acadm.
10) 2-trans-Dodecenoyl-CoA <=> (S)-3-Hydroxydodecanoyl-CoA. (S)-3-Hydroxydodecanoyl-CoA <=> 2-trans-Dodecenoyl-CoA + H2O (R04170, EC 4.2.1.17). Catalysed by enoyl-CoA hydratase: echs1; enoyl-CoA hydratase / 3-hydroxyacyl-CoA dehydrogenase / 3,2-trans-enoyl-CoA isomerase: ehhadh; enoyl-CoA hydratase / long-chain 3-hydroxyacyl-CoA dehydrogenase: hadhab.
11) (S)-3-Hydroxydodecanoyl-CoA <=> 3-Oxododecanoyl-CoA. (S)-3-Hydroxydodecanoyl-CoA + NAD+ <=> 3-Oxododecanoyl-CoA + NADH + H+ (R04741, EC 1.1.1.211, 1.1.1.35). Catalysed by 3-hydroxyacyl-CoA dehydrogenase: hadh; enoyl-CoA hydratase / 3-hydroxyacyl-CoA dehydrogenase / 3,2-trans-enoyl-CoA isomerase: ehhadh; enoyl-CoA hydratase / long-chain 3-hydroxyacyl-CoA dehydrogenase: hadhab.
12) 3-Oxododecanoyl-CoA <=> Decanoyl-CoA + Acetyl-CoA. Decanoyl-CoA + Acetyl-CoA <=> CoA + 3-Oxododecanoyl-CoA (R04742, EC 2.3.1.16). Catalysed by acetyl-CoA acyltransferase 2: acaa2; acetyl-CoA acyltransferase: hadhb; acetyl-CoA acyltransferase 1: 130189770, acaa1, 130190992, 130191056, 130191063.
13) Decanoyl-CoA => trans-Dec-2-enoyl-CoA. Decanoyl-CoA + FAD <=> trans-Dec-2-enoyl-CoA + FADH2 (R04754, EC 1.3.3.6, 1.3.8.7). Catalysed by acyl-CoA oxidase: acox1, acox3; acyl-CoA dehydrogenase: acadm.
14) trans-Dec-2-enoyl-CoA <=> (S)-Hydroxydecanoyl-CoA. (S)-Hydroxydecanoyl-CoA <=> trans-Dec-2-enoyl-CoA + H2O (R04744, EC 4.2.1.17). Catalysed by enoyl-CoA hydratase: echs1; enoyl-CoA hydratase / 3-hydroxyacyl-CoA dehydrogenase / 3,2-trans-enoyl-CoA isomerase: ehhadh; enoyl-CoA hydratase / long-chain 3-hydroxyacyl-CoA dehydrogenase: hadhab.
15) (S)-Hydroxydecanoyl-CoA <=> 3-Oxodecanoyl-CoA. (S)-Hydroxydecanoyl-CoA + NAD+ <=> 3-Oxodecanoyl-CoA + NADH + H+ (R04743, EC 1.1.1.211, 1.1.1.35). Catalysed by 3-hydroxyacyl-CoA dehydrogenase: hadh; enoyl-CoA hydratase / 3-hydroxyacyl-CoA dehydrogenase / 3,2-trans-enoyl-CoA isomerase: ehhadh; enoyl-CoA hydratase / long-chain 3-hydroxyacyl-CoA dehydrogenase: hadhab.
16) 3-Oxodecanoyl-CoA <=> Octanoyl-CoA + Acetyl-CoA. Octanoyl-CoA + Acetyl-CoA <=> CoA + 3-Oxodecanoyl-CoA (R03778, EC 2.3.1.16). Catalysed by acetyl-CoA acyltransferase 2: acaa2; acetyl-CoA acyltransferase: hadhb; acetyl-CoA acyltransferase 1: 130189770, acaa1, 130190992, 130191056, 130191063.
17) Octanoyl-CoA => trans-Oct-2-enoyl-CoA. Octanoyl-CoA + FAD <=> trans-Oct-2-enoyl-CoA + FADH2 (R03777, EC 1.3.3.6, 1.3.8.7). Catalysed by acyl-CoA oxidase: acox1, acox3; acyl-CoA dehydrogenase: acadm.
18) trans-Oct-2-enoyl-CoA <=> (S)-3-Hydroxyoctanoyl-CoA. (S)-3-Hydroxyoctanoyl-CoA <=> trans-Oct-2-enoyl-CoA + H2O (R04746, EC 4.2.1.17). Catalysed by enoyl-CoA hydratase: echs1; enoyl-CoA hydratase / 3-hydroxyacyl-CoA dehydrogenase / 3,2-trans-enoyl-CoA isomerase: ehhadh; enoyl-CoA hydratase / long-chain 3-hydroxyacyl-CoA dehydrogenase: hadhab.
19) (S)-3-Hydroxyoctanoyl-CoA <=> 3-Oxooctanoyl-CoA. (S)-3-Hydroxyoctanoyl-CoA + NAD+ <=> 3-Oxooctanoyl-CoA + NADH + H+ (R04745, EC 1.1.1.211, 1.1.1.35). Catalysed by 3-hydroxyacyl-CoA dehydrogenase: hadh; enoyl-CoA hydratase / 3-hydroxyacyl-CoA dehydrogenase / 3,2-trans-enoyl-CoA isomerase: ehhadh; enoyl-CoA hydratase / long-chain 3-hydroxyacyl-CoA dehydrogenase: hadhab.
20) 3-Oxooctanoyl-CoA <=> Hexanoyl-CoA + Acetyl-CoA. Hexanoyl-CoA + Acetyl-CoA <=> CoA + 3-Oxooctanoyl-CoA (R04747, EC 2.3.1.16). Catalysed by acetyl-CoA acyltransferase 2: acaa2; acetyl-CoA acyltransferase: hadhb; acetyl-CoA acyltransferase 1: 130189770, acaa1, 130190992, 130191056, 130191063.
21) Hexanoyl-CoA => trans-Hex-2-enoyl-CoA. Hexanoyl-CoA + FAD <=> trans-Hex-2-enoyl-CoA + FADH2 (R04751, EC 1.3.3.6, 1.3.8.1, 1.3.8.5, 1.3.8.7). Catalysed by acyl-CoA oxidase: acox1, acox3; butyryl-CoA dehydrogenase: acads (130205532); acyl-CoA dehydrogenase: acadm; short-chain 2-methylacyl-CoA dehydrogenase: 130203621, acadsb (130204053).
22) trans-Hex-2-enoyl-CoA <=> (S)-Hydroxyhexanoyl-CoA. (S)-Hydroxyhexanoyl-CoA <=> trans-Hex-2-enoyl-CoA + H2O (R04749, EC 4.2.1.17). Catalysed by enoyl-CoA hydratase: echs1; enoyl-CoA hydratase / 3-hydroxyacyl-CoA dehydrogenase / 3,2-trans-enoyl-CoA isomerase: ehhadh; enoyl-CoA hydratase / long-chain 3-hydroxyacyl-CoA dehydrogenase: hadhab.
23) (S)-Hydroxyhexanoyl-CoA <=> 3-Oxohexanoyl-CoA. (S)-Hydroxyhexanoyl-CoA + NAD+ <=> 3-Oxohexanoyl-CoA + NADH + H+ (R04748, EC 1.1.1.211, 1.1.1.35). Catalysed by 3-hydroxyacyl-CoA dehydrogenase: hadh; enoyl-CoA hydratase / 3-hydroxyacyl-CoA dehydrogenase / 3,2-trans-enoyl-CoA isomerase: ehhadh; enoyl-CoA hydratase / long-chain 3-hydroxyacyl-CoA dehydrogenase: hadhab.
24) 3-Oxohexanoyl-CoA <=> Butanoyl-CoA + Acetyl-CoA. Acetyl-CoA + Butanoyl-CoA <=> CoA + 3-Oxohexanoyl-CoA (R01177, EC 2.3.1.16, 2.3.1.9). Catalysed by acetyl-CoA C-acetyltransferase: acat1 (130191867), acat2 (130202706); acetyl-CoA acyltransferase 2: acaa2; acetyl-CoA acyltransferase: hadhb; acetyl-CoA acyltransferase 1: 130189770, acaa1, 130190992, 130191056, 130191063.
25) Butanoyl-CoA => Crotonoyl-CoA. Butanoyl-CoA + FAD <=> FADH2 + Crotonoyl-CoA (R01175, EC 1.3.3.6, 1.3.8.1, 1.3.8.7). Catalysed by acyl-CoA oxidase: acox1, acox3; butyryl-CoA dehydrogenase: acads; acyl-CoA dehydrogenase: acadm; short-chain 2-methylacyl-CoA dehydrogenase: 130203621, acadsb.
26) Crotonoyl-CoA <=> (S)-3-Hydroxybutanoyl-CoA. (S)-3-Hydroxybutanoyl-CoA <=> Crotonoyl-CoA + H2O (R03026, EC 4.2.1.17). Catalysed by enoyl-CoA hydratase: echs1; enoyl-CoA hydratase / 3-hydroxyacyl-CoA dehydrogenase / 3,2-trans-enoyl-CoA isomerase: ehhadh; enoyl-CoA hydratase / long-chain 3-hydroxyacyl-CoA dehydrogenase: hadhab.
27) (S)-3-Hydroxybutanoyl-CoA <=> Acetoacetyl-CoA. (S)-3-Hydroxybutanoyl-CoA + NAD+ <=> Acetoacetyl-CoA + NADH + H+ (R01975, EC 1.1.1.35). Catalysed by 3-hydroxyacyl-CoA dehydrogenase: hadh; enoyl-CoA hydratase / 3-hydroxyacyl-CoA dehydrogenase / 3,2-trans-enoyl-CoA isomerase: ehhadh.
28) Acetoacetyl-CoA <=> Acetyl-CoA. 2 Acetyl-CoA <=> CoA + Acetoacetyl-CoA (R00238, EC 2.3.1.16, 2.3.1.9). Catalysed by acetyl-CoA C-acetyltransferase: acat1, acat2; acetyl-CoA acyltransferase 2: acaa2; acetyl-CoA acyltransferase: hadhb; acetyl-CoA acyltransferase 1: 130189770, acaa1, 130190992, 130191056, 130191063.

## Further reactions
* Hexadecanoic acid <=> Palmitoyl-CoA. ATP + Hexadecanoic acid + CoA <=> AMP + Palmitoyl-CoA + Diphosphate (R01280, EC 6.2.1.3). Catalysed by long-chain-fatty-acid---CoA ligase: acsl1a (130189661), acsl2 (130196160), acsl3b (130198310), acsl5 (130203453), acsl4a (130209603), 130209967, acsl3a (130210368), acsl6 (130212965); long-chain-fatty-acid---CoA ligase: acsbg2 (130194119), 130196246, 130196937.
* L-Palmitoylcarnitine => Palmitoyl-CoA. Palmitoyl-CoA + L-Carnitine <=> CoA + L-Palmitoylcarnitine (R01923, EC 2.3.1.21). Catalysed by carnitine O-palmitoyltransferase 1, liver isoform: cpt1a2b (130189755), cpt1ab (130195373), cpt1b (130195964), 130203254; carnitine O-palmitoyltransferase 2: 130193584, 130193585.
* Glutaryl-CoA => Crotonoyl-CoA. Glutaryl-CoA + FAD <=> FADH2 + Crotonoyl-CoA + CO2 (R02487, EC 1.3.8.6). Catalysed by glutaryl-CoA dehydrogenase: 130189089, gcdha (130190555).
* cis,cis-3,6-Dodecadienoyl-CoA <=> trans,cis-Lauro-2,6-dienoyl-CoA (R04756, EC 5.3.3.8). Catalysed by enoyl-CoA hydratase / 3-hydroxyacyl-CoA dehydrogenase / 3,2-trans-enoyl-CoA isomerase: ehhadh; Delta3-Delta2-enoyl-CoA isomerase: 130189375, eci1 (130189376); Delta3-Delta2-enoyl-CoA isomerase: 130206219.
* Primary alcohol <=> Aldehyde. Primary alcohol + NAD+ <=> Aldehyde + NADH + H+ (R00623, EC 1.1.1.1). Catalysed by S-(hydroxymethyl)glutathione dehydrogenase / alcohol dehydrogenase: 130201882, 130201883, 130201884, 130201885, 130209851.
* Aldehyde <=> Fatty acid. Aldehyde + NAD+ + H2O <=> Fatty acid + NADH + H+ (R00631, EC 1.2.1.3). Catalysed by aldehyde dehydrogenase (NAD+): aldh16a1 (130189369), 130191835, 130210383, 130210384; aldehyde dehydrogenase family 9 member A1: aldh9a1a.1 (130194001), aldh9a1b (130198570); aldehyde dehydrogenase family 7 member A1: aldh7a1 (130193847).
* Fatty acid => omega-Hydroxy fatty acid. Fatty acid + Oxygen + [Reduced NADPH---hemoprotein reductase] <=> omega-Hydroxy fatty acid + [Oxidized NADPH---hemoprotein reductase] + H2O (R01348, EC 1.14.14.80). Catalysed by long-chain fatty acid omega-monooxygenase: cyp2u1 (130190412).

## Compounds on the reference map, across all species
CoA; Acetyl-CoA; Aldehyde; Butanoyl-CoA; Palmitoyl-CoA; Fatty acid; Primary alcohol; Acyl-carrier protein; Hexadecanoic acid; Acetoacetyl-CoA; Reduced rubredoxin; Oxidized rubredoxin; Glutarate; Hexadecanal; Glutaryl-CoA; Long-chain fatty acid; 1-Hexadecanol; Crotonoyl-CoA; (S)-3-Hydroxybutanoyl-CoA; Alkane; Lauroyl-CoA; Octanoyl-CoA; Tetradecanoyl-CoA; L-Palmitoylcarnitine; 2-trans-Dodecenoyl-CoA; omega-Hydroxy fatty acid; (R)-3-Hydroxybutanoyl-CoA; alpha-Hydroxy fatty acid; (S)-3-Hydroxyhexadecanoyl-CoA; 3-Oxopalmitoyl-CoA; (S)-3-Hydroxytetradecanoyl-CoA; 3-Oxotetradecanoyl-CoA; (S)-3-Hydroxydodecanoyl-CoA; 3-Oxododecanoyl-CoA; (S)-Hydroxydecanoyl-CoA; 3-Oxodecanoyl-CoA; (S)-3-Hydroxyoctanoyl-CoA; 3-Oxooctanoyl-CoA; (S)-Hydroxyhexanoyl-CoA; 3-Oxohexanoyl-CoA; Hexanoyl-CoA; trans-Hex-2-enoyl-CoA; trans-Hexadec-2-enoyl-CoA; trans-Tetradec-2-enoyl-CoA; Decanoyl-CoA; trans-Dec-2-enoyl-CoA; trans-Oct-2-enoyl-CoA; trans,cis-Lauro-2,6-dienoyl-CoA; cis,cis-3,6-Dodecadienoyl-CoA; Long-chain acyl-[acyl-carrier protein]

This pathway is Fatty acid degradation - Pseudoliparis swirei (Mariana hadal snailfish).
KEGG pathway pswi00071
Class: Metabolism > Lipid metabolism

## Modules complete in this genome
* beta-Oxidation, acyl-CoA synthesis (M00086)
* beta-Oxidation (M00087)

## Related pathways
* Citrate cycle (TCA cycle); Fatty acid biosynthesis; Fatty acid elongation; Glycerolipid metabolism; Glyoxylate and dicarboxylate metabolism; Butanoate metabolism
